Menaquinone biosynthesis in Hydrocarboniphaga effusa AP103

Class: Quinol/quinone metabolism. Proteins placed by automatic annotation (unreviewed entries).

Sub-pathway: menaquinol from 1,4-dihydroxy-2-naphthoate
Step 2 of 2: demethylmenaquinone methyltransferase (EC 2.1.1.163); 2-methoxy-6-polyprenyl-1,4-benzoquinol methylase (EC 2.1.1.201). Genes: ubiE (WQQ_18530, I8I5I0)
  a 2-demethylmenaquinol + S-adenosyl-L-methionine = a menaquinol + S-adenosyl-L-homocysteine + H(+) [RHEA:42640]
  a 2-methoxy-6-(all-trans-polyprenyl)benzene-1,4-diol + S-adenosyl-L-methionine = a 5-methoxy-2-methyl-3-(all-trans-polyprenyl)benzene-1,4-diol + S-adenosyl-L-homocysteine + H(+) [RHEA:28286]
